Organism: Kribbella sindirgiensis. Proteins placed by automatic annotation (unreviewed entries).

Sub-pathway: glutathione from L-cysteine and L-glutamate
Step 2 of 2: glutathione synthase (EC 6.3.2.3). Genes: gshB (E0H50_36775, A0A4R0I2F0), gshB (E0H50_13310, A0A4R0IPF9)
  gamma-L-glutamyl-L-cysteine + glycine + ATP = glutathione + ADP + phosphate + H(+) [RHEA:13557]

Pathway: glutathione biosynthesis (sulfur metabolism) in Kribbella sindirgiensis.
